Benzoate degradation - Neisseria dentiae
KEGG pathway ndn00362
Organism: Neisseria dentiae (Prokaryotes > Bacteria > Betaproteobacteria > Neisseria)
Projected from a reference pathway through KEGG orthologs, so not all of it need apply to this organism.
Class: Metabolism > Xenobiotics biodegradation and metabolism

[Reactions]
  Cyclohexane-1-carboxylate => trans-4-Hydroxycyclohexanecarboxylate. Cyclohexane-1-carboxylate + 2 Reduced ferredoxin + Oxygen + 2 H+ <=> trans-4-Hydroxycyclohexanecarboxylate + 2 Oxidized ferredoxin + H2O (R13327, EC 1.14.15.40). Catalysed by ferredoxin, 2Fe-2S: fdx (H3L92_05725).
  2-Carboxy-2,5-dihydro-5-oxofuran-2-acetate <=> 2-Oxo-2,3-dihydrofuran-5-acetate. 2-Carboxy-2,5-dihydro-5-oxofuran-2-acetate <=> 2-Oxo-2,3-dihydrofuran-5-acetate + CO2 (R03470, EC 4.1.1.44). Catalysed by 4-carboxymuconolactone decarboxylase: H3L92_03190, H3L92_07355.
  Acetoacetyl-CoA => Acetyl-CoA. 2 Acetyl-CoA <=> CoA + Acetoacetyl-CoA (R00238, EC 2.3.1.9). Catalysed by acetyl-CoA C-acetyltransferase: H3L92_00020.
